# Non-homologous end-joining - Flavobacterium crocinum
KEGG pathway fcr03450
Organism: Flavobacterium crocinum (Prokaryotes > Bacteria > Bacteroidota > Flavobacterium)
The steps and any description are KEGG's general ones. This genome's genes are matched to them by orthology.
Class: Genetic Information Processing > Replication and repair

[Genes]
- HYN56_16835: Ku protein [K10979]
- ligD (HYN56_16840): DNA ligase [K01971; EC 6.5.1.1]
